Caprolactam degradation - Erwinia tasmaniensis
KEGG pathway eta00930
Organism: Erwinia tasmaniensis (Prokaryotes > Bacteria > Enterobacteria > Erwinia)
Derived from the reference map by orthology, which does not show that the pathway is active here.
Class: Metabolism > Xenobiotics biodegradation and metabolism

Reactions:
- epsilon-Caprolactone => 6-Hydroxyhexanoic acid. epsilon-Caprolactone + H2O <=> 6-Hydroxyhexanoic acid (R03751, EC 3.1.1.17). Catalysed by gluconolactonase: ETA_33580.
- 5-Carboxy-2-pentenoyl-CoA => (3S)-3-Hydroxyadipyl-CoA. 5-Carboxy-2-pentenoyl-CoA + H2O <=> (3S)-3-Hydroxyadipyl-CoA (R06942, EC 4.2.1.17). Catalysed by 3-hydroxyacyl-CoA dehydrogenase / enoyl-CoA hydratase / 3-hydroxybutyryl-CoA epimerase: fadJ (ETA_11500); 3-hydroxyacyl-CoA dehydrogenase / enoyl-CoA hydratase / 3-hydroxybutyryl-CoA epimerase / enoyl-CoA isomerase: fadB (ETA_02460).
- (3S)-3-Hydroxyadipyl-CoA => 3-Oxoadipyl-CoA. (3S)-3-Hydroxyadipyl-CoA + NAD+ <=> 3-Oxoadipyl-CoA + NADH + H+ (R06941, EC 1.1.1.35). Catalysed by 3-hydroxyacyl-CoA dehydrogenase / enoyl-CoA hydratase / 3-hydroxybutyryl-CoA epimerase: fadJ; 3-hydroxyacyl-CoA dehydrogenase / enoyl-CoA hydratase / 3-hydroxybutyryl-CoA epimerase / enoyl-CoA isomerase: fadB.
